Organism: Mus musculus
Source: Rat Genome Database disease ontology annotations
Evidence codes: ISO sequence orthology

Genes annotated directly (1):
- Setd1a (SET domain containing 1A): ISO from OMIM; ISO from ClinVar PMID:25741868

Disease: early-onset epilepsy 2
An epilepsy characterized by neonatal to childhood onset of generalized tonic-clonic seizures that has material basis in heterozygous mutation in the SETD1A gene on chromosome 16p11.2.
Identifier: DOID:0070471
Synonyms: early-onset epilepsy-2 with or without developmental delay; EPEDD; EPEO2; EPILEPSY, EARLY-ONSET, WITH OR WITHOUT DEVELOPMENTAL DELAY
Parent terms: is a autosomal dominant disease; is a Developmental Disabilities; is a early-onset epilepsy
